Arabinogalactan biosynthesis - Mycobacterium - Luteimicrobium xylanilyticum
KEGG pathway lxl00572
Organism: Luteimicrobium xylanilyticum (Prokaryotes > Bacteria > Actinomycetota > Luteimicrobium)
The steps and any description are KEGG's general ones. This genome's genes are matched to them by orthology.
Class: Metabolism > Glycan biosynthesis and metabolism

Galactofuranan biosynthesis, decaprenyl phosphate + UDP-GlcNAc (+ dTDP-Rha/UDP-Galf) => GL-5 (module M00888, partly present):
Step 1: Decaprenol phosphate + UDP-N-acetyl-D-glucosamine => GlcNAc-pyrophosphoryldecaprenol. UDP-N-acetyl-D-glucosamine + Decaprenol phosphate <=> UMP + GlcNAc-pyrophosphoryldecaprenol (R12075, EC 2.7.8.35). Catalysed by UDP-GlcNAc:undecaprenyl-phosphate/decaprenyl-phosphate GlcNAc-1-phosphate transferase: wecA (KDY119_02509).
Step 2: GlcNAc-pyrophosphoryldecaprenol + dTDP-L-rhamnose => Rhamnosyl-N-acetyl-glucosaminyl-decaprenyl diphosphate. Reaction R12077. No gene is listed for this step.
Step 3: Rhamnosyl-N-acetyl-glucosaminyl-decaprenyl diphosphate + UDP-alpha-D-galactofuranose => Glycolipid 3. UDP-alpha-D-galactofuranose + Rhamnosyl-N-acetyl-glucosaminyl-decaprenyl diphosphate <=> UDP + Glycolipid 3 (R12078, EC 2.4.1.287). Catalysed by rhamnopyranosyl-N-acetylglucosaminyl-diphospho-decaprenol beta-1,3/1,4-galactofuranosyltransferase: KDY119_02635.
Step 4: Glycolipid 3 => Glycolipid 4. UDP-alpha-D-galactofuranose + Glycolipid 3 <=> UDP + Glycolipid 4 (R12079, EC 2.4.1.287). Catalysed by rhamnopyranosyl-N-acetylglucosaminyl-diphospho-decaprenol beta-1,3/1,4-galactofuranosyltransferase: KDY119_02635.
Step 5: Glycolipid 4 => Glycolipid 5. UDP-alpha-D-galactofuranose + Glycolipid 4 <=> UDP + Glycolipid 5 (R12080, EC 2.4.1.288). Catalysed by galactofuranosylgalactofuranosylrhamnosyl-N-acetylglucosaminyl-diphospho-decaprenol beta-1,5/1,6-galactofuranosyltransferase: KDY119_02623.
